# Cell cycle organisation > organelle division > mitochondrion and peroxisome division

Organism: Aegilops tauschii
Source: MapMan bin assignment (PLAZA 5.0)

Cell cycle organisation > organelle division > mitochondrion and peroxisome division > dynamin-like protein (DRP3) (3):
- AET5Gv20198000
- AET2Gv20636300
- AET3Gv20954200

Cell cycle organisation > organelle division > mitochondrion and peroxisome division > DRP3-recruiting factor (FIS1) (1):
AET4Gv20683200

Cell cycle organisation > organelle division > mitochondrion and peroxisome division > mitochondrial fission factor (NETWORK/ELM1) (1):
AET2Gv20670200

Cell cycle organisation > organelle division > mitochondrion and peroxisome division > peroxisomal fission factor (PEX11) (4):
AET7Gv20120200, AET4Gv20822200, AET2Gv20827200, AET4Gv20490400

Cell cycle organisation > organelle division > mitochondrion and peroxisome division > PEX11-repression factor (FHA3) (3):
- AET3Gv20398000
- AET3Gv20398300
- AET7Gv20632200

Identifier: 13.6.2
Parent bin: Cell cycle organisation > organelle division
Child terms with annotated genes: Cell cycle organisation > organelle division > mitochondrion and peroxisome division > dynamin-like protein (DRP3) (3); Cell cycle organisation > organelle division > mitochondrion and peroxisome division > DRP3-recruiting factor (FIS1) (1); Cell cycle organisation > organelle division > mitochondrion and peroxisome division > mitochondrial fission factor (NETWORK/ELM1) (1); Cell cycle organisation > organelle division > mitochondrion and peroxisome division > peroxisomal fission factor (PEX11) (4); Cell cycle organisation > organelle division > mitochondrion and peroxisome division > PEX11-repression factor (FHA3) (3)
